# Nitrotoluene degradation - Caenibius sp. WL
KEGG pathway caen00633
Organism: Caenibius sp. WL (Prokaryotes > Bacteria > Alphaproteobacteria > Caenibius)
Genes are placed on KEGG's reference pathway by orthology. The organism may not use every step.
Only part of this genome's gene assignments is listed here.
Class: Metabolism > Xenobiotics biodegradation and metabolism

Reactions
  Trinitrotoluene => 4-Hydroxylamino-2,6-dinitrotoluene. Trinitrotoluene + 2 NADPH + 2 H+ <=> 4-Hydroxylamino-2,6-dinitrotoluene + 2 NADP+ + H2O (R08014, EC 1.-.-.-). Catalysed by N-ethylmaleimide reductase: K5X80_04375.
  Trinitrotoluene => 4-Hydroxylamino-2,6-dinitrotoluene. Trinitrotoluene + 2 NADH + 2 H+ <=> 4-Hydroxylamino-2,6-dinitrotoluene + 2 NAD+ + H2O (R08017, EC 1.-.-.-). Catalysed by N-ethylmaleimide reductase: K5X80_04375.
  Trinitrotoluene => 2-Hydroxylamino-4,6-dinitrotoluene. Trinitrotoluene + 2 NADH + 2 H+ <=> 2-Hydroxylamino-4,6-dinitrotoluene + 2 NAD+ + H2O (R08042, EC 1.-.-.-). Catalysed by N-ethylmaleimide reductase: K5X80_04375.
